Pathway: Inositol phosphate metabolism - Microcoleus vaginatus
KEGG pathway mvag00562
Organism: Microcoleus vaginatus (Prokaryotes > Bacteria > Cyanobacteriota > Microcoleus)
Projected from a reference pathway through KEGG orthologs, so not all of it need apply to this organism.
Class: Metabolism > Carbohydrate metabolism

Reactions
1D-myo-Inositol 3-phosphate => myo-Inositol. 1D-myo-Inositol 3-phosphate + H2O <=> myo-Inositol + Orthophosphate (R01187, EC 3.1.3.25). Catalysed by myo-inositol-1(or 4)-monophosphatase: D0A34_08050, D0A34_16880.
Inositol 1-phosphate => myo-Inositol. Inositol 1-phosphate + H2O <=> myo-Inositol + Orthophosphate (R01185, EC 3.1.3.25). Catalysed by myo-inositol-1(or 4)-monophosphatase: D0A34_08050, D0A34_16880.
Glycerone phosphate => D-Glyceraldehyde 3-phosphate. D-Glyceraldehyde 3-phosphate <=> Glycerone phosphate (R01015, EC 5.3.1.1). Catalysed by triosephosphate isomerase (TIM): D0A34_09115.
myo-Inositol 4-phosphate => myo-Inositol. myo-Inositol 4-phosphate + H2O <=> myo-Inositol + Orthophosphate (R01186, EC 3.1.3.25). Catalysed by myo-inositol-1(or 4)-monophosphatase: D0A34_08050, D0A34_16880.
Phytic acid => D-myo-Inositol 1,2,4,5,6-pentakisphosphate. Phytic acid + H2O <=> D-myo-Inositol 1,2,4,5,6-pentakisphosphate + Orthophosphate (R03371, EC 3.1.3.8). Catalysed by 3-phytase: D0A34_16855.
